# Pyrimidine metabolism - Lathyrus oleraceus (garden pea)
KEGG pathway psat00240
Organism: Lathyrus oleraceus (garden pea) (Eukaryotes > Plants > Eudicots > Pea family)
Projected from a reference pathway through KEGG orthologs, so not all of it need apply to this organism.
Class: Metabolism > Nucleotide metabolism

## Pyrimidine degradation, uracil => beta-alanine, thymine => 3-aminoisobutanoate (module M00046, complete in this genome)
1) Uracil <=> 5,6-Dihydrouracil. 5,6-Dihydrouracil + NADP+ <=> Uracil + NADPH + H+ (R00978, EC 1.3.1.2). Catalysed by dihydropyrimidine dehydrogenase (NADP+): 127102535.
2) 5,6-Dihydrouracil <=> 3-Ureidopropionate. 5,6-Dihydrouracil + H2O <=> 3-Ureidopropionate (R02269, EC 3.5.2.2). Catalysed by dihydropyrimidinase: 127117852, 127117854, 127104479, 127104481, 127131777, 127106044.
3) 3-Ureidopropionate => beta-Alanine. 3-Ureidopropionate + H2O <=> beta-Alanine + CO2 + Ammonia (R00905, EC 3.5.1.6). Catalysed by beta-ureidopropionase: 127100715, 127100716.
4) New starting compound: Thymine <=> (R)-5,6-Dihydrothymine. (R)-5,6-Dihydrothymine + NADP+ <=> Thymine + NADPH + H+ (R01415, EC 1.3.1.2). Catalysed by dihydropyrimidine dehydrogenase (NADP+): 127102535.
5) (R)-5,6-Dihydrothymine <=> (R)-3-Ureidoisobutyrate. (R)-5,6-Dihydrothymine + H2O <=> (R)-3-Ureidoisobutyrate (R03055, EC 3.5.2.2). Catalysed by dihydropyrimidinase: 127117852, 127117854, 127104479, 127104481, 127131777, 127106044.
6) (R)-3-Ureidoisobutyrate => (R)-3-Amino-2-methylpropanoate. (R)-3-Ureidoisobutyrate + H2O <=> (R)-3-Amino-2-methylpropanoate + CO2 + Ammonia (R04666, EC 3.5.1.6). Catalysed by beta-ureidopropionase: 127100715, 127100716.

## Pyrimidine deoxyribonucleotide biosynthesis, UDP => dTTP (module M00938, complete in this genome)
1) UDP => dUDP. dUDP + Thioredoxin disulfide + H2O <=> Thioredoxin + UDP (R02018, EC 1.17.4.1). Catalysed by ribonucleoside-diphosphate reductase subunit M1: 127086811, 127101086; ribonucleoside-diphosphate reductase subunit M2: 127073403, 127128237, 127136415.
2) dUDP <=> dUTP. ATP + dUDP <=> ADP + dUTP (R02331, EC 2.7.4.6). Catalysed by nucleoside-diphosphate kinase: 127119079, 127119080, 127119081, 127074031, 127076708.
3) dUTP => dUMP. dUTP + H2O <=> dUMP + Diphosphate (R02100, EC 3.6.1.23). Catalysed by dUTP diphosphatase: 127084337.
4) dUMP => dTMP. dUMP + 5,10-Methylenetetrahydrofolate <=> Dihydrofolate + dTMP (R02101, EC 2.1.1.45). Catalysed by dihydrofolate reductase / thymidylate synthase: 127083824, 127106027.
5) dTMP => dTDP. ATP + dTMP <=> ADP + dTDP (R02094, EC 2.7.4.9). Catalysed by dTMP kinase: 127086338.
6) dTDP <=> dTTP. ATP + dTDP <=> ADP + dTTP (R02093, EC 2.7.4.6). Catalysed by nucleoside-diphosphate kinase: 127119079, 127119080, 127119081, 127074031, 127076708.

## Pyrimidine ribonucleotide biosynthesis, UMP => UDP/UTP,CDP/CTP (module M00052, complete in this genome)
1) UMP <=> UDP. ATP + UMP <=> ADP + UDP (R00158, EC 2.7.4.14, 2.7.4.22). Catalysed by uridylate kinase: 127105469; UMP-CMP kinase: 127076648, 127101494.
2) UDP <=> UTP. ATP + UDP <=> ADP + UTP (R00156, EC 2.7.4.6). Catalysed by nucleoside-diphosphate kinase: 127119079, 127119080, 127119081, 127074031, 127076708.
3) UTP => CTP. ATP + UTP + Ammonia <=> ADP + Orthophosphate + CTP (R00571, EC 6.3.4.2). Catalysed by CTP synthase: 127091011, 127074873, 127075615, 127135102. Alternatively: ATP + UTP + L-Glutamine + H2O <=> ADP + Orthophosphate + CTP + L-Glutamate (R00573, EC 6.3.4.2). Catalysed by CTP synthase: 127091011, 127074873, 127075615, 127135102.
4) CTP <=> CDP. ATP + CDP <=> ADP + CTP (R00570, EC 2.7.4.6). Catalysed by nucleoside-diphosphate kinase: 127119079, 127119080, 127119081, 127074031, 127076708.

## Deoxyribonucleotide biosynthesis, ADP/GDP/CDP/UDP => dATP/dGTP/dCTP/dUTP (module M00053, complete in this genome)
1) ADP => dADP. dADP + Thioredoxin disulfide + H2O <=> Thioredoxin + ADP (R02017, EC 1.17.4.1). Catalysed by ribonucleoside-diphosphate reductase subunit M1: 127086811, 127101086; ribonucleoside-diphosphate reductase subunit M2: 127073403, 127128237, 127136415.
2) dADP => dATP. ATP + dADP <=> ADP + dATP (R01137, EC 2.7.4.6). Catalysed by nucleoside-diphosphate kinase: 127119079, 127119080, 127119081, 127074031, 127076708.
3) New starting compound: GDP => dGDP. dGDP + Thioredoxin disulfide + H2O <=> GDP + Thioredoxin (R02019, EC 1.17.4.1). Catalysed by ribonucleoside-diphosphate reductase subunit M1: 127086811, 127101086; ribonucleoside-diphosphate reductase subunit M2: 127073403, 127128237, 127136415.
4) dGDP => dGTP. ATP + dGDP <=> ADP + dGTP (R01857, EC 2.7.4.6). Catalysed by nucleoside-diphosphate kinase: 127119079, 127119080, 127119081, 127074031, 127076708.
5) New starting compound: CDP => dCDP. dCDP + Thioredoxin disulfide + H2O <=> Thioredoxin + CDP (R02024, EC 1.17.4.1). Catalysed by ribonucleoside-diphosphate reductase subunit M1: 127086811, 127101086; ribonucleoside-diphosphate reductase subunit M2: 127073403, 127128237, 127136415.
6) dCDP <=> dCTP. ATP + dCDP <=> ADP + dCTP (R02326, EC 2.7.4.6). Catalysed by nucleoside-diphosphate kinase: 127119079, 127119080, 127119081, 127074031, 127076708.
7) New starting compound: UDP => dUDP. Reaction R02018 (127086811, 127101086, 127073403, 127128237, 127136415), as in step 1 of module M00938.
8) dUDP <=> dUTP. Reaction R02331 (127119079, 127119080, 127119081, 127074031, 127076708), as in step 2 of module M00938.

## Further reactions
  L-Glutamine => Carbamoyl phosphate. 2 ATP + L-Glutamine + HCO3- + H2O <=> 2 ADP + Orthophosphate + L-Glutamate + Carbamoyl phosphate (R00575, EC 6.3.5.5). Catalysed by carbamoyl-phosphate synthase large subunit: 127087011; carbamoyl-phosphate synthase small subunit: 127079952.
  Carbamoyl phosphate => N-Carbamoyl-L-aspartate. Carbamoyl phosphate + L-Aspartate <=> Orthophosphate + N-Carbamoyl-L-aspartate (R01397, EC 2.1.3.2). Catalysed by aspartate carbamoyltransferase catalytic subunit: 127117682, 127105499.
  N-Carbamoyl-L-aspartate <=> (S)-Dihydroorotate. (S)-Dihydroorotate + H2O <=> N-Carbamoyl-L-aspartate (R01993, EC 3.5.2.3). Catalysed by dihydroorotase: 127101538.
  (S)-Dihydroorotate <=> Orotate. (S)-Dihydroorotate + Quinone <=> Orotate + Hydroquinone (R01868, EC 1.3.5.2). Catalysed by dihydroorotate dehydrogenase: 127091361.
  Orotate + 5-Phospho-alpha-D-ribose 1-diphosphate <=> Orotidine 5'-phosphate. Orotidine 5'-phosphate + Diphosphate <=> Orotate + 5-Phospho-alpha-D-ribose 1-diphosphate (R01870, EC 2.4.2.10). Catalysed by uridine monophosphate synthetase: 127075713, 127085802.
  Orotidine 5'-phosphate => UMP. Orotidine 5'-phosphate <=> UMP + CO2 (R00965, EC 4.1.1.23). Catalysed by uridine monophosphate synthetase: 127075713, 127085802.
  Uracil => UMP. UMP + Diphosphate <=> Uracil + 5-Phospho-alpha-D-ribose 1-diphosphate (R00966, EC 2.4.2.9). Catalysed by uracil phosphoribosyltransferase: 127107854.
  UMP => Uridine. UMP + H2O <=> Uridine + Orthophosphate (R00963, EC 3.1.3.5). Catalysed by 5'/3'-nucleotidase: 127087345, 127094092, 127095291, 127076811, 127131609.
  Uridine => UMP. ATP + Uridine <=> ADP + UMP (R00964, EC 2.7.1.48). Catalysed by uridine kinase: 127117547, 127119132, 127073684, 127074053, 127074907, 127123490, 127128143, 127084690, 127107148.
  Uracil <=> Pseudouridine 5'-phosphate. Uracil + D-Ribose 5-phosphate <=> Pseudouridine 5'-phosphate + H2O (R01055, EC 4.2.1.70). Catalysed by pseudouridylate synthase: 127105964.
  Uridine => UMP. UTP + Uridine <=> UDP + UMP (R00967). Catalysed by uridine kinase: 127117547, 127119132, 127073684, 127074053, 127074907, 127123490, 127128143, 127084690, 127107148.
  Uridine => UMP. GTP + Uridine <=> GDP + UMP (R00968, EC 2.7.1.48). Catalysed by uridine kinase: 127117547, 127119132, 127073684, 127074053, 127074907, 127123490, 127128143, 127084690, 127107148.
  Uridine => UMP. ITP + Uridine <=> IDP + UMP (R00970). Catalysed by uridine kinase: 127117547, 127119132, 127073684, 127074053, 127074907, 127123490, 127128143, 127084690, 127107148.
  Uridine => Uracil. Uridine + H2O <=> Uracil + D-Ribose (R01080, EC 3.2.2.3). Catalysed by uridine nucleosidase: 127091543, 127125667.
  Uridine => UMP. dGTP + Uridine <=> dGDP + UMP (R01880). Catalysed by uridine kinase: 127117547, 127119132, 127073684, 127074053, 127074907, 127123490, 127128143, 127084690, 127107148.
  Uridine => UMP. dTTP + Uridine <=> dTDP + UMP (R02097). Catalysed by uridine kinase: 127117547, 127119132, 127073684, 127074053, 127074907, 127123490, 127128143, 127084690, 127107148.
  Uridine => UMP. dCTP + Uridine <=> dCDP + UMP (R02327). Catalysed by uridine kinase: 127117547, 127119132, 127073684, 127074053, 127074907, 127123490, 127128143, 127084690, 127107148.
  Uridine => UMP. dUTP + Uridine <=> dUDP + UMP (R02332). Catalysed by uridine kinase: 127117547, 127119132, 127073684, 127074053, 127074907, 127123490, 127128143, 127084690, 127107148.
  UDP => UMP. UDP + H2O <=> UMP + Orthophosphate (R00155, EC 3.6.1.5). Catalysed by apyrase: 127119515; apyrase: 127126123, 127126679, 127126682.
  dUMP => dUDP. ATP + dUMP <=> ADP + dUDP (R02098, EC 2.7.4.9). Catalysed by dTMP kinase: 127086338.
  dUMP => Deoxyuridine. dUMP + H2O <=> Deoxyuridine + Orthophosphate (R02102, EC 3.1.3.5, 3.1.3.89). Catalysed by 5'/3'-nucleotidase: 127087345, 127094092, 127095291, 127076811, 127131609; 5'-deoxynucleotidase: 127138481.
  Deoxyuridine => dUMP. ATP + Deoxyuridine <=> ADP + dUMP (R02099, EC 2.7.1.21). Catalysed by thymidine kinase: 127083243, 127076734.
  dTMP => Thymidine. dTMP + H2O <=> Thymidine + Orthophosphate (R01569, EC 3.1.3.5, 3.1.3.89). Catalysed by 5'/3'-nucleotidase: 127087345, 127094092, 127095291, 127076811, 127131609; 5'-deoxynucleotidase: 127138481.
  Thymidine => dTMP. ATP + Thymidine <=> ADP + dTMP (R01567, EC 2.7.1.21). Catalysed by thymidine kinase: 127083243, 127076734.
  dTDP => dTMP. dTDP + H2O <=> dTMP + Orthophosphate (R02092, EC 3.6.1.5). Catalysed by apyrase: 127119515; apyrase: 127126123, 127126679, 127126682.
  dTTP => dTDP. dTTP + H2O <=> dTDP + Orthophosphate (R02095, EC 3.6.1.5). Catalysed by apyrase: 127119515; apyrase: 127126123, 127126679, 127126682.
  dTTP => dTMP. dTTP + H2O <=> dTMP + Diphosphate (R11323, EC 3.6.1.9). Catalysed by ectonucleotide pyrophosphatase/phosphodiesterase family member 1/3: 127108440, 127118364.
  UTP => UDP. UTP + H2O <=> UDP + Orthophosphate (R00159, EC 3.6.1.5). Catalysed by apyrase: 127119515; apyrase: 127126123, 127126679, 127126682.
  UTP => UMP. UTP + H2O <=> UMP + Diphosphate (R00662, EC 3.6.1.9). Catalysed by ectonucleotide pyrophosphatase/phosphodiesterase family member 1/3: 127108440, 127118364.
  CTP => CMP. CTP + H2O <=> CMP + Diphosphate (R00515, EC 3.6.1.9). Catalysed by ectonucleotide pyrophosphatase/phosphodiesterase family member 1/3: 127108440, 127118364.
  Cytidine => CMP. ATP + Cytidine <=> ADP + CMP (R00513, EC 2.7.1.48). Catalysed by uridine kinase: 127117547, 127119132, 127073684, 127074053, 127074907, 127123490, 127128143, 127084690, 127107148.
  CMP => Cytidine. CMP + H2O <=> Cytidine + Orthophosphate (R00511, EC 3.1.3.5, 3.1.3.91). Catalysed by 5'/3'-nucleotidase: 127087345, 127094092, 127095291, 127076811, 127131609; 7-methylguanosine nucleotidase: 127098327.
  Cytidine => CMP. UTP + Cytidine <=> UDP + CMP (R00516). Catalysed by uridine kinase: 127117547, 127119132, 127073684, 127074053, 127074907, 127123490, 127128143, 127084690, 127107148.
  CMP <=> CDP. ATP + CMP <=> ADP + CDP (R00512, EC 2.7.4.14). Catalysed by UMP-CMP kinase: 127076648, 127101494.
  CDP => CMP. CDP + H2O <=> CMP + Orthophosphate (R00514, EC 3.6.1.5). Catalysed by apyrase: 127119515; apyrase: 127126123, 127126679, 127126682.
  dCTP => dCMP. dCTP + H2O <=> dCMP + Diphosphate (R01668, EC 3.6.1.12). Catalysed by dCTP diphosphatase: 127127827.
  dCMP => dUMP. dCMP + H2O <=> dUMP + Ammonia (R01663, EC 3.5.4.12). Catalysed by dCMP deaminase: 127074070.
  dCMP => Deoxycytidine. dCMP + H2O <=> Deoxycytidine + Orthophosphate (R01664, EC 3.1.3.5, 3.1.3.89). Catalysed by 5'/3'-nucleotidase: 127087345, 127094092, 127095291, 127076811, 127131609; 5'-deoxynucleotidase: 127138481.
  dCMP <=> dCDP. ATP + dCMP <=> ADP + dCDP (R01665, EC 2.7.4.14). Catalysed by UMP-CMP kinase: 127076648, 127101494.
  2'-Deoxy-5-hydroxymethylcytidine-5'-diphosphate => 2'-Deoxy-5-hydroxymethylcytidine-5'-triphosphate. 2'-Deoxy-5-hydroxymethylcytidine-5'-diphosphate + ATP <=> 2'-Deoxy-5-hydroxymethylcytidine-5'-triphosphate + ADP (R00139, EC 2.7.4.6). Catalysed by nucleoside-diphosphate kinase: 127119079, 127119080, 127119081, 127074031, 127076708.
  Deoxycytidine => Deoxyuridine. Deoxycytidine + H2O <=> Deoxyuridine + Ammonia (R02485, EC 3.5.4.5). Catalysed by cytidine deaminase: 127108438, 127118337.
  Cytidine => CMP. GTP + Cytidine <=> GDP + CMP (R00517, EC 2.7.1.48). Catalysed by uridine kinase: 127117547, 127119132, 127073684, 127074053, 127074907, 127123490, 127128143, 127084690, 127107148.
  Cytidine => CMP. dATP + Cytidine <=> dADP + CMP (R01548). Catalysed by uridine kinase: 127117547, 127119132, 127073684, 127074053, 127074907, 127123490, 127128143, 127084690, 127107148.
  Cytidine => Uridine. Cytidine + H2O <=> Uridine + Ammonia (R01878, EC 3.5.4.5). Catalysed by cytidine deaminase: 127108438, 127118337.
  Cytidine => CMP. dGTP + Cytidine <=> dGDP + CMP (R02091). Catalysed by uridine kinase: 127117547, 127119132, 127073684, 127074053, 127074907, 127123490, 127128143, 127084690, 127107148.
  Cytidine => CMP. dCTP + Cytidine <=> dCDP + CMP (R02371). Catalysed by uridine kinase: 127117547, 127119132, 127073684, 127074053, 127074907, 127123490, 127128143, 127084690, 127107148.
  Cytidine => CMP. dUTP + Cytidine <=> dUDP + CMP (R02372). Catalysed by uridine kinase: 127117547, 127119132, 127073684, 127074053, 127074907, 127123490, 127128143, 127084690, 127107148.
  CTP => CDP. CTP + H2O <=> CDP + Orthophosphate (R00569, EC 3.6.1.5). Catalysed by apyrase: 127119515; apyrase: 127126123, 127126679, 127126682.
  P1,P4-Bis(5'-uridyl) tetraphosphate => UTP. P1,P4-Bis(5'-uridyl) tetraphosphate + H2O <=> UTP + UMP (R00969, EC 3.6.1.17). Catalysed by bis(5'-nucleosidyl)-tetraphosphatase: 127096624.
  3'-UMP => Uridine. 3'-UMP + H2O <=> Uridine + Orthophosphate (R01877, EC 3.1.3.6). Catalysed by 5'/3'-nucleotidase: 127087345, 127094092, 127095291, 127076811, 127131609.
  3'-CMP => Cytidine. 3'-CMP + H2O <=> Cytidine + Orthophosphate (R02370, EC 3.1.3.6). Catalysed by 5'/3'-nucleotidase: 127087345, 127094092, 127095291, 127076811, 127131609.

## Compounds on the reference map, across all species
UDP; DNA; RNA; CMP; CTP; L-Glutamine; UTP; Urea; beta-Alanine; UMP; Uracil; CDP; 5-Phospho-alpha-D-ribose 1-diphosphate; Carbamoyl phosphate; Thymine; Thymidine; 3-Oxopropanoate; dCMP; Orotate; Uridine; (S)-Dihydroorotate; dTDP; dTMP; dUMP; Cytosine; Malonate; 5,6-Dihydrouracil; N-Carbamoyl-L-aspartate; dCTP; dTTP; dUTP; Cytidine; Deoxyuridine; 2-Deoxy-D-ribose 1-phosphate; dCDP; Barbiturate; Deoxycytidine; 3',5'-Cyclic CMP; 3-Hydroxypropanoate; Orotidine 5'-phosphate; Pseudouridine 5'-phosphate; (R)-3-Amino-2-methylpropanoate; dUDP; 3'-UMP; Carbamate; Pseudouridine; Methylmalonate; 2',3'-Cyclic CMP; 2',3'-Cyclic UMP; 5-Methylcytosine; 3-Ureidopropionate; 5-Hydroxymethyldeoxycytidylate; 5-Methylbarbiturate; 3'-CMP; P1,P4-Bis(5'-uridyl) tetraphosphate; 2'-Deoxy-5-hydroxymethylcytidine-5'-diphosphate; 2'-Deoxy-5-hydroxymethylcytidine-5'-triphosphate; 3-Oxo-3-ureidopropanoate; (Z)-3-Ureidoacrylate peracid; (Z)-3-Peroxyaminoacrylate; Aminoacrylate; Ureidoacrylate; 3-Oxo-3-ureidoisobutyrate; (R)-5,6-Dihydrothymine; (R)-3-Ureidoisobutyrate; 3',5'-Cyclic UMP

## Modules complete in this genome
  Pyrimidine degradation, uracil => beta-alanine, thymine => 3-aminoisobutanoate (M00046)
  Pyrimidine ribonucleotide biosynthesis, UMP => UDP/UTP,CDP/CTP (M00052)
  Deoxyribonucleotide biosynthesis, ADP/GDP/CDP/UDP => dATP/dGTP/dCTP/dUTP (M00053)
  Pyrimidine deoxyribonucleotide biosynthesis, UDP => dTTP (M00938)

## Related pathways
  Pentose phosphate pathway; Arginine biosynthesis; Alanine, aspartate and glutamate metabolism; Valine, leucine and isoleucine degradation; beta-Alanine metabolism
